IMP biosynthesis via de novo pathway in Ornithinibacillus halophilus

Class: Purine metabolism. Proteins placed by automatic annotation (unreviewed entries).

Sub-pathway: IMP from 5-formamido-1-(5-phospho-D-ribosyl)imidazole-4-carboxamide
Step 1 of 1: IMP cyclohydrolase (EC 3.5.4.10); phosphoribosylaminoimidazolecarboxamide formyltransferase (EC 2.1.2.3). Genes: purH (SAMN05216225_100624, A0A1M5ET62)
  IMP + H2O = 5-formamido-1-(5-phospho-D-ribosyl)imidazole-4-carboxamide [RHEA:18445]
  (6R)-10-formyltetrahydrofolate + 5-amino-1-(5-phospho-beta-D-ribosyl)imidazole-4-carboxamide = 5-formamido-1-(5-phospho-D-ribosyl)imidazole-4-carboxamide + (6S)-5,6,7,8-tetrahydrofolate [RHEA:22192]

Sub-pathway: N(1)-(5-phospho-D-ribosyl)glycinamide from 5-phospho-alpha-D-ribose 1-diphosphate
Step 1 of 2: amidophosphoribosyltransferase (EC 2.4.2.14). Genes: purF (SAMN05216225_100621, A0A1M5ESQ2)
  5-phospho-beta-D-ribosylamine + L-glutamate + diphosphate = 5-phospho-alpha-D-ribose 1-diphosphate + L-glutamine + H2O [RHEA:14905]
Step 2 of 2: phosphoribosylamine--glycine ligase (EC 6.3.4.13). Genes: purD (SAMN05216225_100625, A0A1M5ESY7)
  5-phospho-beta-D-ribosylamine + glycine + ATP = N(1)-(5-phospho-beta-D-ribosyl)glycinamide + ADP + phosphate + H(+) [RHEA:17453]

Sub-pathway: N(2)-formyl-N(1)-(5-phospho-D-ribosyl)glycinamide from N(1)-(5-phospho-D-ribosyl)glycinamide (10-formyl THF route)
Step 1 of 1: phosphoribosylglycinamide formyltransferase 1 (EC 2.1.2.2). Genes: purN (SAMN05216225_100623, A0A1M5ET81)
  N(1)-(5-phospho-beta-D-ribosyl)glycinamide + (6R)-10-formyltetrahydrofolate = N(2)-formyl-N(1)-(5-phospho-beta-D-ribosyl)glycinamide + (6S)-5,6,7,8-tetrahydrofolate + H(+) [RHEA:15053]

Sub-pathway: 5-amino-1-(5-phospho-D-ribosyl)imidazole from N(2)-formyl-N(1)-(5-phospho-D-ribosyl)glycinamide
Step 1 of 2: phosphoribosylformylglycinamidine synthase (EC 6.3.5.3). Genes: purL (SAMN05216225_100620, A0A1M5ESZ3), purS (SAMN05216225_100618, A0A1M5ET51)
  N(2)-formyl-N(1)-(5-phospho-beta-D-ribosyl)glycinamide + L-glutamine + ATP + H2O = 2-formamido-N(1)-(5-O-phospho-beta-D-ribosyl)acetamidine + L-glutamate + ADP + phosphate + H(+) [RHEA:17129]
Step 1 of 2: phosphoribosylformylglycinamidine synthase (EC 6.3.5.3); glutaminase (EC 3.5.1.2). Genes: purQ (SAMN05216225_100619, A0A1M5ESJ9)
  N(2)-formyl-N(1)-(5-phospho-beta-D-ribosyl)glycinamide + L-glutamine + ATP + H2O = 2-formamido-N(1)-(5-O-phospho-beta-D-ribosyl)acetamidine + L-glutamate + ADP + phosphate + H(+) [RHEA:17129]
  L-glutamine + H2O = L-glutamate + NH4(+) [RHEA:15889]
Step 2 of 2: phosphoribosylformylglycinamidine cyclo-ligase (EC 6.3.3.1). Genes: purM (SAMN05216225_100622, A0A1M5ET40)
  2-formamido-N(1)-(5-O-phospho-beta-D-ribosyl)acetamidine + ATP = 5-amino-1-(5-phospho-beta-D-ribosyl)imidazole + ADP + phosphate + H(+) [RHEA:23032]

Sub-pathway: 5-amino-1-(5-phospho-D-ribosyl)imidazole-4-carboxylate from 5-amino-1-(5-phospho-D-ribosyl)imidazole (N5-CAIR route)
Step 1 of 2: 5-(carboxyamino)imidazole ribonucleotide synthase (EC 6.3.4.18). Genes: purK (SAMN05216225_100615, A0A1M5ES75)
  5-amino-1-(5-phospho-beta-D-ribosyl)imidazole + hydrogencarbonate + ATP = 5-carboxyamino-1-(5-phospho-D-ribosyl)imidazole + ADP + phosphate + 2 H(+) [RHEA:19317]
Step 2 of 2: 5-(carboxyamino)imidazole ribonucleotide mutase (EC 5.4.99.18). Genes: purE (SAMN05216225_100614, A0A1M5ES43)
  5-carboxyamino-1-(5-phospho-D-ribosyl)imidazole + H(+) = 5-amino-1-(5-phospho-D-ribosyl)imidazole-4-carboxylate [RHEA:13193]

Sub-pathway: 5-amino-1-(5-phospho-D-ribosyl)imidazole-4-carboxamide from 5-amino-1-(5-phospho-D-ribosyl)imidazole-4-carboxylate
Step 1 of 2: phosphoribosylaminoimidazolesuccinocarboxamide synthase (EC 6.3.2.6). Genes: purC (SAMN05216225_100617, A0A1M5ESQ3)
  5-amino-1-(5-phospho-D-ribosyl)imidazole-4-carboxylate + L-aspartate + ATP = (2S)-2-[5-amino-1-(5-phospho-beta-D-ribosyl)imidazole-4-carboxamido]succinate + ADP + phosphate + 2 H(+) [RHEA:22628]
Step 2 of 2: adenylosuccinate lyase (EC 4.3.2.2). Genes: SAMN05216225_100616 (A0A1M5ET06)
  N(6)-(1,2-dicarboxyethyl)-AMP = fumarate + AMP [RHEA:16853]
  (2S)-2-[5-amino-1-(5-phospho-beta-D-ribosyl)imidazole-4-carboxamido]succinate = 5-amino-1-(5-phospho-beta-D-ribosyl)imidazole-4-carboxamide + fumarate [RHEA:23920]
